Organism: Bambusicola thoracicus. Proteins placed by automatic annotation (unreviewed entries).

Sub-pathway: UDP-alpha-D-glucuronate from UDP-alpha-D-glucose
Step 1 of 1: UDP-glucose 6-dehydrogenase (EC 1.1.1.22). Genes: CIB84_012884 (A0A2P4SH00)
  UDP-alpha-D-glucose + 2 NAD(+) + H2O = UDP-alpha-D-glucuronate + 2 NADH + 3 H(+) [RHEA:23596]

Pathway: UDP-alpha-D-glucuronate biosynthesis (nucleotide-sugar biosynthesis) in Bambusicola thoracicus.
